Galactose metabolism in Legionella quinlivanii CDC 1442 AUS E
Subsystem of EMBL GEMs Legionella quinlivanii CDC 1442 AUS E, a genome-scale metabolic model of Legionella quinlivanii CDC 1442 AUS E. It holds 3 reactions.
The model file names no subsystems; reactions are grouped by the subsystem or pathway that their identifiers have in BiGG, VMH, KEGG or MetaCyc, so a group may be only a fragment of its pathway.

1. Galactose 1 phosphate uridylyltransferase, EC 2.7.7.64
   Alpha-D-Galactose 1-phosphate + H+ + UTP <=> Diphosphate + UDPgalactose  (cytosol)

2. Beta-glucuronidase (tryptophanyl)
   H2O + Tryptophanyl-beta-D-glucuronide => D-Glucuronate + H+ + L-Tryptophan  (cytosol)

3. Glucuronosyltransferase (tryptophanyl)
   L-Tryptophan + UDP-D-glucuronate <=> UDP + Tryptophanyl-beta-D-glucuronide  (cytosol)